A KEGG organism pathway
Organism: Penicillium psychrofluorescens (Eukaryotes > Fungi > Ascomycetes > Eurotiomycetes)
The steps and any description are KEGG's general ones. This genome's genes are matched to them by orthology.
Only part of this genome's gene assignments is listed here.

Reactions
  Selenate => Adenylyl selenate. ATP + Selenate <=> Diphosphate + Adenylyl selenate (R04929, EC 2.7.7.4). Catalysed by sulfate adenylyltransferase: sC (300793185).
  L-Selenocysteine => L-Selenocystathionine. O-Phosphorylhomoserine + L-Selenocysteine <=> L-Selenocystathionine + Orthophosphate (R04944, EC 2.5.1.48). Catalysed by cystathionine gamma-synthase: PFLUO_LOCUS828 (300794540).
  L-Selenocystathionine => Selenohomocysteine. L-Selenocystathionine + H2O <=> Selenohomocysteine + Ammonia + Pyruvate (R04941, EC 4.4.1.13). Catalysed by cysteine-S-conjugate beta-lyase: PFLUO_LOCUS3684 (300789435).
  Selenohomocysteine => L-Selenomethionine. Selenohomocysteine + 5-Methyltetrahydropteroyltri-L-glutamate <=> L-Selenomethionine + Tetrahydropteroyltri-L-glutamate (R09365, EC 2.1.1.14). Catalysed by 5-methyltetrahydropteroyltriglutamate--homocysteine methyltransferase: PFLUO_LOCUS8095 (300794335).
  L-Selenocysteine => L-Selenocystathionine. O-Succinyl-L-homoserine + L-Selenocysteine <=> L-Selenocystathionine + Succinate (R04946, EC 2.5.1.48). Catalysed by cystathionine gamma-synthase: PFLUO_LOCUS828.
  Selenite => Hydrogen selenide. Hydrogen selenide + 3 NADP+ + 3 H2O <=> Selenite + 3 NADPH + 5 H+ (R03596, EC 1.8.1.9). Catalysed by thioredoxin reductase (NADPH): trr1 (300795161).
  Methylselenic acid => Methaneselenol. 2 NADPH + 2 H+ + Methylselenic acid <=> 2 NADP+ + 2 H2O + Methaneselenol (R09372, EC 1.8.1.9). Catalysed by thioredoxin reductase (NADPH): trr1.

The pathway described above: Selenocompound metabolism - Penicillium psychrofluorescens
KEGG pathway ppsf00450
Class: Metabolism > Metabolism of other amino acids
